EMBL GEMs Thermobispora bispora DSM 43833: Lysine metabolism
Organism: Thermobispora bispora DSM 43833
6 reactions and 5 genes.
The model file names no subsystems; reactions are grouped by the subsystem or pathway that their identifiers have in BiGG, VMH, KEGG or MetaCyc, so a group may be only a fragment of its pathway.

1. Lysine oxygenase, EC 1.13.12.2
   L-Lysine + O2 → CO2 + H+ + H2O + 5-Aminopentanamide  (cytosol)

2. APENTAMAH, EC 3.5.1.30
   H2O + 5-Aminopentanamide → 5-Aminopentanoate + Ammonia  (cytosol)
   Genes: WP_013131797.1

3. 5-aminopentanoate:2-oxoglutarate aminotransferase, EC 2.6.1.48
   2-Oxoglutarate + 5-Aminopentanoate ⇌ L-Glutamate + 5-Oxopentanoate  (cytosol)

4. Glutarate-semialdehyde:NAD+ oxidoreductase, EC 1.2.1.20
   H2O + NAD+ + 5-Oxopentanoate → 2 H+ + NADH + Glutarate  (cytosol)
   Genes: WP_013130342.1 or WP_013131292.1

5. Glutaryl-CoA synthetase, EC 6.2.1.6
   ATP + CoA + Glutarate → ADP + Phosphate + Glutaryl-CoA  (cytosol)
   Genes: WP_013131832.1

6. Glutaryl-CoA dehydrogenase (citosol), EC 1.3.99.7
   FAD + H+ + Glutaryl-CoA → Crotonoyl-CoA + CO2 + FADH2  (cytosol)
   Genes: WP_041431709.1

Genes: WP_013131797.1, WP_013131832.1, WP_041431709.1, WP_013130342.1, WP_013131292.1